Path2Models BMID000000141488: Valine, leucine and isoleucine biosynthesis
Organism: Brucella ovis (strain ATCC 25840 / 63/290 / NCTC 10512)
24 reactions and 21 genes.
The model assigns no subsystems; reactions are grouped by the KEGG pathway of their KEGG reaction, so a group may be only a fragment of its pathway. Arrows are two-way because the pipeline did not curate directions.

1. R03898, EC 4.2.1.35
   H2O + citraconate(2-) <=> D-erythro-3-methylmalate(2-)  (intracellular)
   Genes: leuC [BOV_1834] or leuD [BOV_A0827]
   KEGG R03898

2. (2R,3S)-3-methylmalate:NAD+ oxidoreductase, EC 1.1.1.85, 1.1.1.n5
   NADH(2-) + CO(2) + 2-oxobutanoate <=> D-erythro-3-methylmalate(2-) + NAD(+)  (intracellular)
   Genes: leuB [BOV_A0834]
   KEGG R00994

3. 3-Isopropylmalate:NAD+ oxidoreductase, EC 1.1.1.85
   H(+) + NADH(2-) + (2S)-2-isopropyl-3-oxosuccinate(2-) <=> NAD(+) + (2R,3S)-3-isopropylmalate(2-)  (intracellular)
   Genes: leuB [BOV_A0834] or MetaCyc_GH2V_2928_MONOMER
   KEGG R04426

4. 3-Isopropylmalate hydro-lyase, EC 4.2.1.33
   (2R,3S)-3-isopropylmalate(2-) <=> 2-isopropylmaleate(2-) + H2O  (intracellular)
   Genes: leuC [BOV_1834] or leuD [BOV_A0827] or MetaCyc_GH2V_1831_MONOMER or MetaCyc_GH2V_2921_MONOMER
   KEGG R04001

5. 2-Isopropylmalate hydro-lyase, EC 4.2.1.33
   (2S)-2-isopropylmalate(2-) <=> 2-isopropylmaleate(2-) + H2O  (intracellular)
   Genes: leuC [BOV_1834] or leuD [BOV_A0827] or MetaCyc_GH2V_1831_MONOMER or MetaCyc_GH2V_2921_MONOMER
   KEGG R03968

6. L-leucine:NAD+ oxidoreductase (deaminating), EC 1.4.1.9
   H(+) + NADH(2-) + NH4(+) + 4-methyl-2-oxopentanoate <=> L-leucine zwitterion + H2O + NAD(+)  (intracellular)
   Genes: BOV_RS13520 [BOV_A0626]
   KEGG R01088

7. L-Leucine:2-oxoglutarate aminotransferase, EC 2.6.1.42, 2.6.1.6, 2.6.1.67
   4-methyl-2-oxopentanoate + L-glutamate <=> L-leucine zwitterion + 2-oxoglutarate  (intracellular)
   Genes: BOV_RS13520 [BOV_A0626]
   KEGG R01090

8. L-Valine:2-oxoglutarate aminotransferase, EC 2.6.1.42, 2.6.1.6
   3-methyl-2-oxobutanoate + L-glutamate <=> L-valine zwitterion + 2-oxoglutarate  (intracellular)
   Genes: BOV_RS13520 [BOV_A0626] or MetaCyc_GH2V_2720_MONOMER
   KEGG R01214

9. L-Isoleucine:2-oxoglutarate aminotransferase, EC 2.6.1.42, 2.6.1.67
   2-oxoglutarate + L-isoleucine zwitterion <=> (S)-3-methyl-2-oxovalerate + L-glutamate  (intracellular)
   Genes: BOV_RS13520 [BOV_A0626] or MetaCyc_GH2V_2720_MONOMER
   KEGG R02199

10. (R)-2,3-Dihydroxy-3-methylpentanoate hydro-lyase, EC 4.2.1.9
   H2O + (S)-3-methyl-2-oxovalerate <=> (2R,3R)-2,3-dihydroxy-3-methylpentanoate  (intracellular)
   Genes: ilvD [BOV_0097] or BOV_RS14815 [BOV_A0882] or MetaCyc_GH2V_96_MONOMER or MetaCyc_GH2V_2976_MONOMER
   KEGG R05070

11. (R)-2,3-Dihydroxy-3-methylpentanoate:NADP+ oxidoreductase (isomerizing), EC 1.1.1.86
   H(+) + (R)-3-hydroxy-3-methyl-2-oxopentanoate + NADPH <=> (2R,3R)-2,3-dihydroxy-3-methylpentanoate + NADP(+)  (intracellular)
   Genes: ilvC [BOV_1337]
   KEGG R05068

12. (R)-2,3-Dihydroxy-3-methylbutanoate:NADP+ oxidoreductase (isomerizing), EC 1.1.1.86
   H(+) + 3-hydroxy-3-methyl-2-oxobutanoate + NADPH <=> NADP(+) + 2,3-dihydroxy-3-methylbutanoate  (intracellular)
   Genes: ilvC [BOV_1337]
   KEGG R04440

13. 2,3-Dihydroxy-3-methylbutanoate hydro-lyase, EC 4.2.1.9
   2,3-dihydroxy-3-methylbutanoate <=> H2O + 3-methyl-2-oxobutanoate  (intracellular)
   Genes: ilvD [BOV_0097] or BOV_RS14815 [BOV_A0882] or MetaCyc_GH2V_96_MONOMER or MetaCyc_GH2V_2976_MONOMER
   KEGG R01209, R04441

14. acetyl-CoA:3-methyl-2-oxobutanoate C-acetyltransferase (thioester-hydrolysing, carboxymethyl-forming), EC 2.3.3.13, 4.1.3.12
   H2O + acetyl-CoA(4-) + 3-methyl-2-oxobutanoate <=> H(+) + CoA + (2S)-2-isopropylmalate(2-)  (intracellular)
   Genes: cimA [BOV_0671] or leuA [BOV_1513] or MetaCyc_GH2V_1512_MONOMER
   KEGG R01213

15. L-Valine:pyruvate aminotransferase, EC 2.6.1.66
   3-methyl-2-oxobutanoate + L-alanine zwitterion <=> L-valine zwitterion + pyruvate  (intracellular)
   Genes: BOV_RS13520 [BOV_A0626]
   KEGG R01215

16. pyruvate:2-oxobutanoate acetaldehydetransferase (decarboxylating), EC 2.2.1.6, 4.1.3.18
   H(+) + 2-oxobutanoate + pyruvate <=> (S)-2-hydroxy-2-ethyl-3-oxobutanoate + CO(2)  (intracellular)
   Genes: ilvN [BOV_1345] or BOV_RS06655 [BOV_1346] or MetaCyc_GH2V_1345_MONOMER or MetaCyc_GH2V_1344_MONOMER
   KEGG R08648

17. (S)-2-Aceto-2-hydroxybutanoate:NADP+ oxidoreductase (isomerizing), EC 1.1.1.86, 5.4.99.3
   (S)-2-hydroxy-2-ethyl-3-oxobutanoate <=> (R)-3-hydroxy-3-methyl-2-oxopentanoate  (intracellular)
   Genes: ilvC [BOV_1337]
   KEGG R05069

18. pyruvate:pyruvate acetaldehydetransferase (decarboxylating), EC 2.2.1.6, 4.1.3.18
   H(+) + 2 pyruvate <=> CO(2) + 2-acetyllactate  (intracellular)
   Genes: ilvN [BOV_1345] or BOV_RS06655 [BOV_1346] or MetaCyc_GH2V_1345_MONOMER or MetaCyc_GH2V_1344_MONOMER
   KEGG R00006, R00226

19. 2-Acetolactate methylmutase, EC 1.1.1.86, 5.4.99.3
   3-hydroxy-3-methyl-2-oxobutanoate <=> 2-acetyllactate  (intracellular)
   Genes: ilvC [BOV_1337]
   KEGG R03052, R05071

20. R01652, EC 1.1.1.85
   H(+) + (2S)-2-isopropyl-3-oxosuccinate(2-) <=> CO(2) + 4-methyl-2-oxopentanoate  (intracellular)
   Genes: leuB [BOV_A0834]
   KEGG R01652

21. L-Valine:NAD+ oxidoreductase(deaminating), EC 1.4.1.23, 1.4.1.9
   H(+) + NADH(2-) + NH4(+) + 3-methyl-2-oxobutanoate <=> L-valine zwitterion + H2O + NAD(+)  (intracellular)
   Genes: BOV_RS13520 [BOV_A0626]
   KEGG R01434

22. L-Isoleucine:NAD+ oxidoreductase(deaminating), EC 1.4.1.9
   H2O + L-isoleucine zwitterion + NAD(+) <=> H(+) + NADH(2-) + NH4(+) + (S)-3-methyl-2-oxovalerate  (intracellular)
   Genes: BOV_RS13520 [BOV_A0626]
   KEGG R02196

23. L-threonine ammonia-lyase (2-oxobutanoate-forming), EC 4.3.1.19
   NH4(+) + 2-oxobutanoate <=> L-threonine zwitterion  (intracellular)
   Genes: MetaCyc_GH2V_1017_MONOMER
   KEGG R00996

24. (R)-2-Methylmalate hydro-lyase, EC 4.2.1.35
   H2O + citraconate(2-) <=> D-citramalate(2-)  (intracellular)
   Genes: leuC [BOV_1834] or leuD [BOV_A0827]
   KEGG R03896

Genes: BOV_RS13520, MetaCyc_GH2V_2720_MONOMER, leuC, leuD, leuB, ilvC, MetaCyc_GH2V_1831_MONOMER, MetaCyc_GH2V_2921_MONOMER, MetaCyc_GH2V_2928_MONOMER, cimA, leuA, MetaCyc_GH2V_1512_MONOMER, ilvD, BOV_RS14815, MetaCyc_GH2V_96_MONOMER, MetaCyc_GH2V_2976_MONOMER, ilvN, BOV_RS06655, MetaCyc_GH2V_1345_MONOMER, MetaCyc_GH2V_1344_MONOMER, MetaCyc_GH2V_1017_MONOMER